One subsystem of EMBL GEMs Fructobacillus fructosus KCTC 3544 DSM 20349, a genome-scale metabolic model of Fructobacillus fructosus KCTC 3544 DSM 20349: 41 reactions and 23 genes.
The model file names no subsystems; reactions are grouped by the subsystem or pathway that their identifiers have in BiGG, VMH, KEGG or MetaCyc, so a group may be only a fragment of its pathway.

1. Dihydrofolate reductase, EC 1.5.1.3
   7,8-Dihydrofolate + H+ + NADPH <-> NADP+ + 5,6,7,8-Tetrahydrofolate  (cytosol)
   Genes: WP_010691746.1

2. Fe(III) reduction
   FADH2 + 2 Fe3+ -> FAD + 2 Fe2+ + 2 H+  (cytosol)

3. Glutathione oxidoreductase, EC 1.8.1.7
   Oxidized glutathione + H+ + NADPH <-> 2 Reduced glutathione + NADP+  (cytosol)
   Genes: WP_010017805.1 or WP_010691038.1

4. GTP diphosphokinase, EC 2.7.6.5
   ATP + GTP -> AMP + Guanosine 3'-diphosphate 5'-triphosphate + H+  (cytosol)
   Genes: WP_010017837.1 or WP_010692056.1

5. Guanosine 3'-diphosphate 5'-triphosphate 3'-diphosphatase, EC 3.1.7.2
   Guanosine 3'-diphosphate 5'-triphosphate + H2O -> GTP + Diphosphate  (cytosol)

6. Hydroxyethylthiazole kinase, EC 2.7.1.50
   4-Methyl-5-(2-hydroxyethyl)-thiazole + ATP -> 4-Methyl-5-(2-phosphoethyl)-thiazole + ADP + H+  (cytosol)
   Genes: WP_010690867.1

7. Thiamine-phosphate diphosphorylase, EC 2.5.1.3
   2-Methyl-4-amino-5-hydroxymethylpyrimidine diphosphate + 4-Methyl-5-(2-phosphoethyl)-thiazole + H+ -> Diphosphate + Thiamin monophosphate  (cytosol)
   Genes: WP_010690868.1

8. Thiamine-phosphate kinase, EC 2.7.4.16
   ATP + Thiamin monophosphate -> ADP + Thiamine diphosphate  (cytosol)

9. Acidphosphatase, EC 3.1.3.2
   2 H2O + Thiamine diphosphate -> H+ + 2 Phosphate + Thiamin  (cytosol)

10. Hydroxymethylpyrimidine kinase (ATP), EC 2.7.1.49
   4-Amino-5-hydroxymethyl-2-methylpyrimidine + ATP -> 4-Amino-2-methyl-5-phosphomethylpyrimidine + ADP + H+  (cytosol)
   Genes: WP_010690868.1 or WP_081460887.1

11. Phosphomethylpyrimidine kinase, EC 2.7.4.7
   4-Amino-2-methyl-5-phosphomethylpyrimidine + ATP -> 2-Methyl-4-amino-5-hydroxymethylpyrimidine diphosphate + ADP  (cytosol)
   Genes: WP_010690868.1 or WP_081460887.1

12. Isopentenyl-diphosphate D-isomerase, EC 5.3.3.2
   Isopentenyl diphosphate <-> Dimethylallyl diphosphate  (cytosol)
   Genes: WP_010691839.1

13. Dimethylallyltranstransferase, EC 2.5.1.1
   Dimethylallyl diphosphate + Isopentenyl diphosphate -> Geranyl diphosphate + Diphosphate  (cytosol)
   Genes: WP_010017812.1

14. Geranyltranstransferase, EC 2.5.1.10
   Geranyl diphosphate + Isopentenyl diphosphate -> Farnesyl diphosphate + Diphosphate  (cytosol)
   Genes: WP_010017812.1

15. Octaprenyl pyrophosphate synthase, EC 2.5.1.90
   Farnesyl diphosphate + 5 Isopentenyl diphosphate -> All-trans-Octaprenyl diphosphate + 5 Diphosphate  (cytosol)

16. 1,4-dihydroxy-2-naphthoate octaprenyltransferase
   1,4-Dihydroxy-2-naphthoate + All-trans-Octaprenyl diphosphate -> 2-Demethylmenaquinone 8 + CO2 + H+ + Diphosphate  (cytosol)

17. S-adenosylmethione:2-demethylmenaquinone methyltransferase
   2-Demethylmenaquinone 8 + S-Adenosyl-L-methionine -> S-Adenosyl-L-homocysteine + H+ + Menaquinone 8  (cytosol)

18. Undecaprenyl diphosphate synthase, EC 2.5.1, 2.5.1.31, 2.5.1.
   Farnesyl diphosphate + 8 Isopentenyl diphosphate -> 8 Diphosphate + Undecaprenyl diphosphate  (cytosol)

19. NAD diphosphatase, EC 3.6.1.9
   H2O + NAD+ -> AMP + 2 H+ + NMN  (cytosol)
   Genes: WP_010017774.1

20. Nicotinamide-nucleotide adenylyltransferase, EC 2.7.7.18
   ATP + H+ + NMN -> NAD+ + Diphosphate  (cytosol)
   Genes: AABI07_RS02940

21. NAD kinase, EC 2.7.1.23
   ATP + NAD+ -> ADP + H+ + NADP+  (cytosol)
   Genes: WP_010017838.1

22. NADP phosphatase, EC 3.1.3.-
   H2O + NADP+ -> NAD+ + Phosphate  (cytosol)

23. Naphthoate synthase, EC 4.1.3.36
   O-Succinylbenzoyl-CoA -> CoA + 1,4-Dihydroxy-2-naphthoate  (cytosol)

24. Pantothenate kinase, EC 2.7.1.33
   ATP + (R)-Pantothenate -> D-4'-Phosphopantothenate + ADP + H+  (cytosol)
   Genes: WP_010691405.1

25. Phosphopantothenate-cysteine ligase, EC 6.3.2.5
   D-4'-Phosphopantothenate + CTP + L-Cysteine -> N-((R)-4-Phosphopantothenoyl)-L-cysteine + CMP + H+ + Diphosphate  (cytosol)
   Genes: WP_010690667.1

26. Phosphopantothenoylcysteine decarboxylase, EC 4.1.1.36
   N-((R)-4-Phosphopantothenoyl)-L-cysteine + H+ -> CO2 + Pantetheine 4'-phosphate  (cytosol)
   Genes: WP_010690667.1

27. Pantetheine-phosphate adenylyltransferase, EC 2.7.7.3
   ATP + H+ + Pantetheine 4'-phosphate -> Dephospho-CoA + Diphosphate  (cytosol)
   Genes: coaD or WP_010692017.1

28. Dephospho-CoA kinase, EC 2.7.1.24
   ATP + Dephospho-CoA -> ADP + CoA + H+  (cytosol)
   Genes: WP_010690783.1

29. Riboflavin kinase, EC 2.7.1.26
   ATP + Riboflavin -> ADP + FMN + H+  (cytosol)
   Genes: WP_010692075.1

30. FMN adenylyltransferase, EC 2.7.7.2
   ATP + FMN + H+ -> FAD + Diphosphate  (cytosol)
   Genes: WP_010692075.1

31. Ribosylnicotinamide kinase, EC 2.7.1.22
   ATP + N Ribosylnicotinamide C11H15N2O5 -> ADP + H+ + NMN  (cytosol)
   Genes: AABI07_RS02940

32. 4-Hydroxy-L-threonine kinase, EC 2.7.1
   4-Hydroxy-L-threonine + ATP -> ADP + H+ + O-Phospho-4-hydroxy-L-threonine  (cytosol)

33. 4-Hydroxy-L-threonine synthase, EC 4.2.3.1
   H2O + O-Phospho-4-hydroxy-L-threonine -> 4-Hydroxy-L-threonine + Phosphate  (cytosol)
   Genes: WP_029489903.1

34. D-alanine transaminase
   D-Alanine + Pyridoxal 5'-phosphate -> Pyridoxamine 5'-phosphate + Pyruvate  (cytosol)
   Genes: WP_010691711.1

35. Hypothetical enyme, EC 3.1.3.74
   H2O + Pyridoxamine 5'-phosphate -> Phosphate + Pyridoxamine  (cytosol)
   Genes: AABI07_RS04735

36. Pyridoxamine 5'-phosphate oxidase, EC 1.4.3.5
   H2O + O2 + Pyridoxamine 5'-phosphate -> Hydrogen peroxide + Ammonium + Pyridoxal 5'-phosphate  (cytosol)

37. Alanine transaminase
   L-Alanine + Pyridoxal 5'-phosphate -> Pyridoxamine 5'-phosphate + Pyruvate  (cytosol)
   Genes: WP_010691711.1

38. Pyridoxal 5-phosphate phosphatase, EC 3.1.3.74
   H2O + Pyridoxal 5'-phosphate -> Phosphate + Pyridoxal  (cytosol)
   Genes: WP_010690412.1 or AABI07_RS04735

39. Pyridoxal kinase, EC 2.7.1.35
   ATP + Pyridoxal -> ADP + H+ + Pyridoxal 5'-phosphate  (cytosol)

40. Pyridoxine 5-phosphate phosphatase, EC 3.1.3.74
   H2O + Pyridoxine 5'-phosphate -> Phosphate + Pyridoxine  (cytosol)
   Genes: AABI07_RS04735

41. Pyridoxine kinase, EC 2.7.1.35
   ATP + Pyridoxine -> ADP + H+ + Pyridoxine 5'-phosphate  (cytosol)

Genes: WP_029489903.1, WP_010691711.1, WP_010691746.1, WP_010017812.1, WP_010690783.1, WP_010692075.1, WP_010017805.1, WP_010691038.1, WP_010017837.1, WP_010692056.1, WP_010690867.1, WP_010690868.1, WP_081460887.1, AABI07_RS04735, WP_010691839.1, WP_010017774.1, WP_010017838.1, AABI07_RS02940, WP_010691405.1, WP_010690667.1, coaD, WP_010692017.1, WP_010690412.1

Subsystem: Cofactor and Prosthetic Group Biosynthesis